XMP biosynthesis via de novo pathway in Acidothermus cellulolyticus 11B

Class: Purine metabolism. Proteins placed by automatic annotation (unreviewed entries).

Sub-pathway: XMP from IMP
Step 1 of 1: IMP dehydrogenase (EC 1.1.1.205). Genes: guaB (Acel_0366, A0LRT0)
  IMP + NAD(+) + H2O = XMP + NADH + H(+) [RHEA:11708]
